chlorophyll a degradation I

Organism: Zea mays CML228
Source: MaizeGDB_E2P2_CML228 E2P2 pathway table (computationally predicted pathway/genome database)

Identifier: PWY-5098
Pathway class: Chlorophyll a Degradation
Evidence in the reference record: computational

Summary (from the reference record of this pathway):
General Information: Chlorophyll degradation, corresponding to the loss of green color, is an integral part of leaf senescence and fruit ripening [PMID 16113212, 15012204, 10767575, 12675736]. Chlorophyll degradation occurs in plastids and is divided into early steps which are common to all plants and lead to the production of a colourless, blue-fluorescing intermediate (primary fluorescent chlorophyll catabolite or pFCC) via the formation of a red chlorophyll catabolite (RCC). The final steps of chlorophyll catabolism are species-specific and involve a diversity of modifications of pFCC before the catabolites are finally stored in the vacuole in the form of NCCs [PMID 15012204, 16448336]. NCCs share a common tetrapyrrolic skeleton with an oxygenolytically opened porphyrin macrocycle, with peripheral, species-specific modification at several side chains within different NCCs. The final conversion of modified FCCs to NCCs is a non-enzymatic reaction catalyzed by the acidic vacuolar pH. Enzymatic steps: One of the first step of chlorophyll degradation is dephytylation, or removal of the phytol moiety of the compound. A substantial portion of this phytol remains esterified with fatty acids and with acetic acid, whilst the rest is photooxidatively converted into various isoprenoid compounds. This step is catalyzed by chlorophyllases which have been described in several plants species (for review see [PMID 16448336]) and acts primarily on chlorophyll a. The second enzyme of the pathway, Mg dechelatase, remains elusive. This enzyme catalyzes the release of Mg2+ from chlorophyllide a in exchange from two protons to form pheophorbide a. Since the purification of the protein has been unsuccessful and has led to the detection of a low-molecular-weight compound rather than a protein, the removal of Mg2+ from chlorophyllide a has been postulated to be performed by a 'Mg-dechelating substance', or MCS. It is uncertain whether MCS represents an active cofactor of Mg-dechelatase. The structure of either Mg-dechelatase or MCS remains to be determined [PMID 16448336]. The next two steps are decisive in the loss of green colour. The ring-opening of, and production of the first identifiable colourless product pFCC from pheophorbide a requires two proteins from gerontoplasts membranes and stroma. Opening of the ring through oxygenolysis of pheophorbide a is catalyzed by the membrane-localized, nonheme iron-containing monooxygenase, pheophorbide a oxygenase (PaO) which yields red bilin RCC. This compound is channeled to RCCR which further reduces it to form pFCC. Both enzymes use reduced ferredoxin as immediate electron donor[PMID 15012204].

Reaction steps:
1. chlorophyll a + H2O => H+ + chlorophyllide a + phytol (EC 3.1.1.14; RXN-7738)
   enzyme: chlorophyllase, encoded by Zm00022ab039630, Zm00022ab048290, Zm00022ab313230
2. chlorophyllide a + 2 H+ => pheophorbide a + Mg2+ (EC 4.99.1.10; RXN-7739)
   no enzyme is linked to this step in the database
3. pheophorbide a + dioxygen + 2 reduced ferredoxin [iron-sulfur] cluster + 2 H+ => epoxypheophorbide a + H2O + 2 oxidized ferredoxin [iron-sulfur] cluster (RXN-17252)
   no enzyme is linked to this step in the database
4. epoxypheophorbide a + H2O => red chlorophyll catabolite (RXN-17253; spontaneous)
5. red chlorophyll catabolite + 2 reduced ferredoxin [iron-sulfur] cluster + 2 H+ => primary fluorescent chlorophyll catabolite + 2 oxidized ferredoxin [iron-sulfur] cluster (EC 1.3.7.12; RXN-7741)
   enzyme: red chlorophyll catabolite reductase, encoded by Zm00022ab028870
6. pheophorbide a + H2O + H+ => pyropheophorbide a + methanol + CO2 (EC 3.1.1.82; 3.1.1.82-RXN)
   enzyme: pheophorbidase, encoded by Zm00022ab175880
   follows step 2

Genes (5): Zm00022ab039630, Zm00022ab048290, Zm00022ab313230, Zm00022ab028870, Zm00022ab175880
